Organism: Lolium perenne
Source: MapMan bin assignment (PLAZA 5.0)

Genes assigned to this bin (1):
- V3.Lp_chr5_0G4092

MapMan bin: Cytoskeleton organisation > actin and tubulin folding > Prefoldin co-chaperone complex > component PFD3
Identifier: 20.3.2.3
Parent bin: Cytoskeleton organisation > actin and tubulin folding > Prefoldin co-chaperone complex
